A KEGG organism pathway
Organism: Rhizobium esperanzae (Prokaryotes > Bacteria > Alphaproteobacteria > Rhizobium)
Genes are placed on KEGG's reference pathway by orthology. The organism may not use every step.

Reactions:
* 1-Acyl-sn-glycerol 3-phosphate => Phosphatidate. Phosphatidate + CoA <=> 1-Acyl-sn-glycerol 3-phosphate + Acyl-CoA (R02241, EC 2.3.1.51). Catalysed by 1-acyl-sn-glycerol-3-phosphate acyltransferase: AMJ99_CH04080.
* UDP-glucose => UDP-6-sulfoquinovose. UDP-glucose + Sulfite <=> UDP-6-sulfoquinovose + H2O (R05775, EC 3.13.1.1). Catalysed by UDP-sulfoquinovose synthase: AMJ99_CH03737.
* Glycerol => sn-Glycerol 3-phosphate. ATP + Glycerol <=> ADP + sn-Glycerol 3-phosphate (R00847, EC 2.7.1.30). Catalysed by glycerol kinase: glpK-2 (AMJ99_CH03324), glpK-3 (AMJ99_PD00139), glpK-1 (AMJ99_CH02529).
* Acyl phosphate + sn-Glycerol 3-phosphate => 1-Acyl-sn-glycerol 3-phosphate. Acyl phosphate + sn-Glycerol 3-phosphate <=> 1-Acyl-sn-glycerol 3-phosphate + Orthophosphate (R12241, EC 2.3.1.275). Catalysed by acyl phosphate:glycerol-3-phosphate acyltransferase: plsY-1 (AMJ99_CH00975), plsY-2 (AMJ99_CH01749).
* 1,2-Diacyl-sn-glycerol => Phosphatidate. ATP + 1,2-Diacyl-sn-glycerol <=> ADP + Phosphatidate (R02240, EC 2.7.1.107). Catalysed by diacylglycerol kinase (ATP): dgkA (AMJ99_CH02579).
* Digalactosyl-diacylglycerol => 1,2-Diacyl-3-beta-D-galactosyl-sn-glycerol. Digalactosyl-diacylglycerol + H2O <=> 1,2-Diacyl-3-beta-D-galactosyl-sn-glycerol + D-Galactose (R04470, EC 3.2.1.22). Catalysed by alpha-galactosidase: agaL-1 (AMJ99_PC00104), agaL-2 (AMJ99_PC00109).
* 1,2-Diacyl-sn-glycerol => 1,2-Diacyl-3-alpha-D-glucosyl-sn-glycerol. UDP-glucose + 1,2-Diacyl-sn-glycerol <=> UDP + 1,2-Diacyl-3-alpha-D-glucosyl-sn-glycerol (R10850, EC 2.4.1.337). Catalysed by 1,2-diacylglycerol 3-alpha-glucosyltransferase/glucuronosyltransferase: AMJ99_CH03311.
* Glycerone => Glycerone phosphate. Phosphoenolpyruvate + Glycerone <=> Pyruvate + Glycerone phosphate (R01012, EC 2.7.1.121). Catalysed by phosphoenolpyruvate---glycerone phosphotransferase subunit DhaK: dhaK-2 (AMJ99_PD00034), dhaK-1 (AMJ99_CH02685); phosphoenolpyruvate---glycerone phosphotransferase subunit DhaL: dhaL-2 (AMJ99_PD00033), dhaL-1 (AMJ99_CH02680); phosphoenolpyruvate---glycerone phosphotransferase subunit DhaM: dhaM (AMJ99_CH02681).
* D-Glyceraldehyde <=> D-Glycerate. D-Glyceraldehyde + NAD+ + H2O <=> D-Glycerate + NADH + H+ (R01752, EC 1.2.1.3). Catalysed by aldehyde dehydrogenase (NAD+): AMJ99_PD00437, AMJ99_PD00461.
* D-Glycerate => 2-Phospho-D-glycerate. D-Glycerate + ATP <=> 2-Phospho-D-glycerate + ADP (R08572, EC 2.7.1.165). Catalysed by glycerate 2-kinase: ttuD (AMJ99_CH01917).
* Glycerol <=> D-Glyceraldehyde. Glycerol + NADP+ <=> D-Glyceraldehyde + NADPH + H+ (R01041, EC 1.1.1.2). Catalysed by alcohol dehydrogenase (NADP+): adhC (AMJ99_CH02919).
* Acyl-[acyl-carrier protein] => Acyl phosphate. Acyl-[acyl-carrier protein] + Orthophosphate <=> Acyl phosphate + Acyl-carrier protein (R12240, EC 2.3.1.274). Catalysed by phosphate acyltransferase: plsX (AMJ99_CH01642).

Name of this pathway: Glycerolipid metabolism - Rhizobium esperanzae
KEGG pathway rez00561
Class: Metabolism > Lipid metabolism
